Organism: Chenopodium quinoa
Source: MapMan bin assignment (PLAZA 5.0)

Metal cation transporter (26):
- LOC110688382 (zinc transporter 1-like)
- LOC110722406 (zinc transporter 1-like)
- LOC110698799 (zinc transporter 5-like)
- AUR62007447
- AUR62036424
- AUR62027287
- AUR62016496
- AUR62017072
- AUR62024630
- AUR62016502
- AUR62016499
- LOC110693611 (zinc transporter 7-like)
- AUR62010663
- AUR62021038
- LOC110703134 (zinc transporter 8-like)
- AUR62011676
- AUR62011782
- LOC110698857 (zinc transporter 5-like)
- LOC110703386 (zinc transporter 1-like)
- AUR62041049
- LOC110706726 (probable zinc transporter 10)
- LOC110698797 (zinc transporter 1-like)
- AUR62020020
- LOC110711554 (fe(2+) transport protein 1-like)
- AUR62017304
- LOC110706727 (zinc transporter 7-like)

Metal cation transporter (2):
- LOC110690743 (putative zinc transporter At3g08650)
- LOC110731864 (putative zinc transporter At3g08650)

Metal cation transporter (2):
AUR62011097 AUR62033487

Metal cation transporter (2):
- AUR62019272
- LOC110736194 (zinc transporter ZTP29-like)

MapMan bin: Solute transport > carrier-mediated transport > ZIP family
Identifier: 24.2.11
Parent bin: Solute transport > carrier-mediated transport
Child terms with annotated genes: Solute transport > carrier-mediated transport > ZIP family > metal cation transporter (ZIP) (26); Solute transport > carrier-mediated transport > ZIP family > metal cation transporter (ZIP13) (2); Solute transport > carrier-mediated transport > ZIP family > metal cation transporter (IAR) (2); Solute transport > carrier-mediated transport > ZIP family > metal cation transporter (ZTP) (2)
